NAD biosynthesis in Caldichromatium japonicum No.7

Genome GCF_011290485.1 (Gammaproteobacteria); 7 of 9 orthologous groups present.

- NadB, Aspartate oxidase (COG0029; EC 1.4.3.16): GWK36_RS02810 (WP_166269879.1, 541 aa)
- NadA, Quinolinate synthase (COG0379; EC 2.5.1.72): GWK36_RS08580 (WP_166270795.1, 350 aa)
- NadC, Nicotinate-nucleotide pyrophosphorylase (COG0157; EC 2.4.2.19): GWK36_RS11915 (WP_166271386.1, 274 aa), GWK36_RS14230 (WP_166272122.1, 294 aa)
- NadD, Nicotinate mononucleotide adenylyltransferase (COG1057; EC 2.7.7.18): GWK36_RS08440 (WP_166270771.1, 210 aa)
- NadE, NAD+ synthase (COG0171; EC 6.3.1.5): GWK36_RS07790 (WP_166270665.1, 538 aa)
- PncC, Nicotinamide mononucleotide deamidase (COG1546; EC 3.5.1.42): GWK36_RS06835 (WP_210756884.1, 174 aa)
- NadR3, Ribosylnicotinamide kinase (COG3172; EC 2.7.1.22): GWK36_RS07230 (WP_166270573.1, 191 aa)
Not found in this genome: PncB (COG1488), NadR (COG1056)
